Overlap between signal transduction pathways contributing to LMNA laminopathies
Organism: Danio rerio. WikiPathways WP4879.
This pathway was inferred from Homo sapiens pathway WP4879.gpml (WP4879_r134355) with a 83.0% conversion rate.
Classified as: progeria; familial partial lipodystrophy; cardiomyopathy; disease pathway; Emery-Dreifuss muscular dystrophy

Laminopathies resulting form a range of LMNA mutations result in a range of tissue specific phenotypes. These rare diseases may be attributed to a symptomatic overlap characterized by the convergence of lamin A downstream signaling pathways. Lamin A is expressed in differentiating cells and thus this pathway highlights the major molecular signaling pathways misregulated during hMSC differentiation due to varying LMNA mutations.

Interactions (the order is not curated; it follows the arrows of the diagram):
1. Muscle fibers [nucleus] => Dilated cardiomyopathy [nucleus] (with Sacromeres [nucleus])
2. (mao (maoa), MAOA) => ROS
3. ROS stimulates [Oxidative damage]
4. [Oxidative damage] => Contractile impairment Myofiber defects Cell death
5. [Oxidative damage] => Preadipocyte senescence
6. lmna drives transcription or translation of CaaX group (lmna)
7. CaaX group (lmna) => CaaX group (lmna) (catalysed by fnta)
8. CaaX group (lmna) => (C, lmna) (catalysed by zmpste24; this step cleaves aaX)
9. (C, lmna) => (lmna, C) (catalysed by icmt)
10. (lmna, C) => lmna [nucleus] + lmna (catalysed by zmpste24; this step cleaves 15 amino acids (C))
11. lmna [nucleus] => NUCLEAR LAMINA (lmna) + lmna [nucleus]
12. NUCLEAR LAMINA (lmna) binds LINC complex [nucleus]
13. LINC complex [nucleus] binds Actin [nucleus] (lamin A binds to G actin; PMID 23644458)
14. Actin [nucleus] -> Rho mediated actin polymerization (dashed line)
15. Rho mediated actin polymerization => Decreased nuclear stability / abnormal morphology / impaired mechanotransduction/ decreased cytoskeletal stiffness (catalysed by Cell stimulation; dashed line)
16. Decreased nuclear stability / abnormal morphology / impaired mechanotransduction/ decreased cytoskeletal stiffness -| [Canonical NF-KB pathway]
17. [Canonical NF-KB pathway] => [Apoptosis] (PMID 22103516)
18. Null mutations -| zmpste24
19. ctnnb2 => ctnnb2 (catalysed by gsk3ba)
20. ctnnb2 => lmna [nucleus]
21. ctnnb2 => ctnnb2
22. ctnnb2 => 26S proteasome degradation
23. lmna [nucleus] => Lamin A intranuclear foci [nucleus]
24. lmna [nucleus] binds ctnnb2 [nucleus]
25. ctnnb2 [nucleus] binds lef1:tcf7:ctnnb2 complex
26. lef1:tcf7:ctnnb2 complex stimulates Wnt target genes (wnt7ba, wnt10b)
27. Wnt target genes (wnt7ba, wnt10b) stimulates runx2a [nucleus] (dashed line)
28. Wnt target genes (wnt7ba, wnt10b) stimulates Myogenic differentiation
29. Wnt target genes (wnt7ba, wnt10b) -| PPARG [nucleus] (this step inhibits cebpa [nucleus])
30. runx2a [nucleus] => Osteogenic genes [nucleus] (modified by lmna [nucleus])
31. Osteogenic genes [nucleus] => Skeletal dysplasia / increased fatty deposits in bone marrow (dashed line)
32. PPARG [nucleus] -| lef1:tcf7:ctnnb2 complex
33. PPARG [nucleus] -> cebpa [nucleus] (stimulated by lmna [nucleus]; catalysed by (cebpd, cebpb); this step -> Adipocyte genes [nucleus] (transcription/translation))
34. cebpa [nucleus] -> PPARG [nucleus]
35. lmna => Overexpression of proteins involved in oxidative metabolism [mitochondria] (this step stimulates (mao (maoa), MAOA); dashed line)
36. lmna => NUCLEAR LAMINA (lmna)
37. Overexpression of proteins involved in oxidative metabolism [mitochondria] => ROS
38. lmna => Restrictive dermopathy (dashed line)
39. mechanical force => Cytoskeleton
40. Cytoskeleton binds LINC complex [nucleus] + Decreased nuclear stability / abnormal morphology / impaired mechanotransduction/ decreased cytoskeletal stiffness
41. lmna => [Hutchinson-Gilford progeria syndrome]
42. lmna stimulates (TLE1, her6 (hes1), her4.4)
43. lmna stimulates runx2a [nucleus] (causes a decrease in RUNX2 expression = decrease in osteogenic gene expression)
44. lmna stimulates SPP1 (dashed line)
45. (TLE1, her6 (hes1), her4.4) stimulates [Notch signaling] (dashed line)
46. [Notch signaling] stimulates (gsk3ba, csnk1a1, ctnnb2, ttbk2b, apc, axin1)
47. [Notch signaling] => notch1b
48. [Notch signaling] -> notch1b:Emerin complex
49. notch1b -| lef1:tcf7:ctnnb2 complex
50. notch1b:Emerin complex -| Notch target genes [nucleus]
51. SPP1 stimulates runx2a [nucleus]
52. SPP1 -| (cebpd, cebpb)
53. lmna [nucleus] binds lemd3 [nucleus]
54. lemd3 [nucleus] => lemd3 [endoplasmic reticulum]
55. Emerin [nucleus] modifies Actin [nucleus] (Emerin binds to F-actin --> stabilisation --> modifies actin polymerisation as less stability when emerin is mislocalised --> less to bind to f-actin - impaired polymerisation = impaired MLK1 nuclear translocation; PMID 16115815)
56. Emerin [nucleus] stimulates lmna [nucleus]
57. Emerin [nucleus] binds ctnnb2 [nucleus] + ctnnb2 (PMID 16858403)
58. Emerin [nucleus] -| lef1:tcf7:ctnnb2 complex
59. Emerin [nucleus] -> Emerin
60. Emerin [nucleus] stimulates PPARG [nucleus] (dashed line)
61. (smad3a, smad2, lemd3) -| [TGFB signaling]
62. [TGFB signaling] stimulates (bmp2b, tgfb1a)
63. [TGFB signaling] stimulates tgfb2 (this step stimulates Myostatin)
64. (bmp2b, tgfb1a) stimulates junbb (inhibited by notch1b)
65. junbb stimulates runx2a [nucleus]
66. tgfb2 stimulates Akt/mTOR signaling
67. tgfb2 -> Tissue fibrosis in straited muscle (dashed line)
68. Akt/mTOR signaling -| Myogenic differentiation
69. Tissue fibrosis in straited muscle -> [Arrhythmogenic right ventricular cardiomyopathy/ dilated cardiomyopathy]
70. Adipogenic stimuli e.g. glutocorticoids -| [Wnt signaling] (dashed line)
71. Adipogenic stimuli e.g. glutocorticoids stimulates (cebpd, cebpb) (catalysed by notch1b; dashed line)
72. [Wnt signaling] -| (gsk3ba, csnk1a1, ctnnb2, ttbk2b, apc, axin1) (PMID 15165456, 23016862)
73. Myostatin -| Myogenic differentiation
74. lmna [nucleus] binds Emerin [nucleus]
75. lmna [nucleus] stimulates [MAPK/ERK signaling] [nucleus]
76. Emerin [nucleus] binds Emerin [nucleus]
77. Adipocyte genes [nucleus] => Impaired expansion/ differentiation of WAT (catalysed by ago2:tarbp2:dicer1:MIR33B complex; dashed line)
78. Impaired expansion/ differentiation of WAT => Dunnigan-type familial partial lipodystrophy (dashed line)
79. hdac1:rb1 complex binds tmpob:lmna:Emerin complex
80. hdac1:rb1 complex -| Rb proteasomal degradation [nucleus]
81. hdac1 [nucleus] => hdac1 [nucleus]
82. myod1:hdac1 complex -| Myogenic differentiation targets [nucleus]
83. myod1 [nucleus] binds myod1 [nucleus]
84. myod1 [nucleus] => myod1 [nucleus]
85. myod1 [nucleus] stimulates Myogenic differentiation targets [nucleus]
86. rb1:e2f1:hdac1 complex -| S phase proteins Apoptosis [nucleus]
87. crebbpa [nucleus] catalyses Histones [nucleus]
88. Histones [nucleus] cleaves Histones [nucleus] (catalysed by nap1l1 [nucleus])
89. e2f1:kat2b complex stimulates S phase proteins Apoptosis [nucleus]
90. e2f1 [nucleus] -> e2f1 [nucleus]
91. e2f1 [nucleus] => Ubiquitin-mediated proteasome degradation [nucleus]
92. e2f1 [nucleus] => e2f1 [nucleus]
93. rb1 [nucleus] => rb1 [nucleus] (catalysed by cdk4 [nucleus])
94. rb1 [nucleus] binds rb1 [nucleus] (catalysed by cdkn1a [nucleus])
95. PPARG [nucleus] drives transcription or translation of PPARG [nucleus] (inhibited by (srebf1, lmna))
96. Myogenic differentiation targets; Histones -> Cell cycle Biochemical block / Apoptosis [nucleus]
97. Cell cycle Biochemical block / Apoptosis [nucleus] -> Impaired myoblast differentiation / myofiber degeneration
98. Impaired myoblast differentiation / myofiber degeneration -> [Emery-Dreifuss muscular dystrophy]
99. MIRLET7B [nucleus] stimulates hmga2 [nucleus]
100. MIRLET7B [nucleus] => Terminal differentiation [nucleus] (dashed line)
101. MIR33B => ago2:tarbp2:dicer1:MIR33B complex
102. ago2:tarbp2:dicer1:MIR33B complex stimulates cebpa [nucleus]
103. ago2:tarbp2:dicer1:MIR33B complex stimulates PPARG [nucleus]
104. ago2:tarbp2:dicer1:MIR33B complex stimulates hmga2 (downregulated in the presence of MIR33B)
105. hmga2 => Clonal expansion [nucleus]
106. [SREBP Signaling] => (MIR33B, srebf1)
107. (MIR33B, srebf1) => (srebf1, lmna)
108. lmna [nucleus] stimulates [TGFB signaling] (PMID 16115815)
109. [TGFB signaling] stimulates [MAPK/ERK signaling]
110. [TGFB signaling] stimulates [PI3K-AKT-mTOR signaling]
111. [MAPK/ERK signaling] stimulates [PI3K-AKT-mTOR signaling]
112. [PI3K-AKT-mTOR signaling] => lmna [nucleus]
113. [PI3K-AKT-mTOR signaling] => (Osteoprotegerin, ctsk)
114. (Osteoprotegerin, ctsk) -> Increased osteoclastogenesis / osteoblast differentiation / ex matrix remodeling
115. Increased osteoclastogenesis / osteoblast differentiation / ex matrix remodeling => Mandibuloacral dysplasia A

Also drawn, without a connecting line: tcf7l1b [nucleus]; tcf7l2 [nucleus]

Genes and proteins (49): crebbpa, kat2b, lmna, smad3a, wnt7ba, cdkn1a, junbb, smad2, notch1b, bmp2b, tgfb1a, lemd3, gsk3ba, csnk1a1, ctnnb2, ttbk2b, apc, axin1, lef1, tcf7, tcf7l2, tcf7l1b, zmpste24, icmt, fnta, srebf1, hmga2, hes1, her4.4, wnt10b, pparg, cebpa, cebpd, cebpb, ago2, tarbp2, dicer1, myod1, maoa, nap1l1, rb1, ctsk, tgfb2, cdk4, hdac1, runx2a, tmpob, spp1, e2f1

Metabolites: C

Linked pathways: Wnt signaling; SREBP Signaling; Hutchinson-Gilford progeria syndrome; Notch signaling; PI3K-AKT-mTOR signaling; Emery-Dreifuss muscular dystrophy; Oxidative damage; MAPK/ERK signaling; Arrhythmogenic right ventricular cardiomyopathy/ dilated cardiomyopathy; Canonical NF-KB pathway; Apoptosis; TGFB signaling
Diagram labels: Legend; Farnesyl group; CH3; Phosphate; Human MSC; Ubiquitin; Acetyl group; Process with unknown interacting molecules; Laminopathic signaling; Osteoblast progenitor; Mis-localization to the ER; Altered lamin A Akt mediated phosphorylation / degradation; Increased stimulation of the + feedback mechanism in ZMPSTE -/- cells; Adipocyte progenitor; Myocyte progenitor; Cardiomyocyte; G1 Phase; RISC complex; Terminal differentiation; + feedback; Proliferation; S phase; G1/ S phase transition; Co-localisation
Notes on components:
- crebbpa: involved in the acetylation of MYOD1, enabling it to activate myogenic differentiation targets
- crebbpa: acetylates histones
- MIRLET7B: targets HMGA2, decreasing it --> high amounts in mature adipocytes
- lmna: Single point mutations = AD-EMD
- MIR33B: intronic microRNA located within the genes encoding SREBP are transcribed in concert with their host genes and function alongside them to regulate cholesterol/FA and glucose metabolism
- MIR33B: MIR33b is highly induced upon differentiation of human preadipocytes + SREBP1
- MIR33B: inhibition of MiR-33b enhances lipid droplet accumilation + its overexpression impaired preadipocyte proliferation + PPARG activation --> may be mediated by targeting HMGA2/CDK6+ others
- MIR33B: overexpression of miR-33b causes reduced preadipocyte proliferation and impaired differentiation e inhibition of miR-33b enhanced lipid accumulation in differentiating adipocytes
- MIR33B: negative regulator of adipogenesis, despite being highly upregulated during the later stages of adipocyte differentiation.
- lmna: LMNA heterozygous splicing mutation --> loss of exon 11 results in a truncated pre lamin A - removal of Carboxyl terminal motif - interaction with other proteins - disrupted function
- lmna: can also result from ZMPSTE24 mutations - premature stop codon - no propper processing of lamin A - can also result from null mutations
- hmga2: chromatin remodeling factor--> important role in the clonal-expansion phase of adipogenesis - may be able to control critical genes involved in cellular proliferation--> loss of HMGA2 impairs adipocyte differentiation
- hmga2: overexpression of miR33B caused a significant reduction in HMGA2
- hmga2: HMGA2 is induced during the clonal-expansion phase of adipogenesis but reduced following terminal differentiation
- wnt10b: upregulation will stimulate wnt signaling to down regulate adipogenesis
- PPARG: is down regulated following overexpression of miR33B
- cebpa: is down regulated following overexpression of miR33B
- cebpb: activated in early stages of adipogenesis --> activates transcription of PPARG and CEBPA by binding to promoter region in later stages of adipogenesis as are anti mitotic- promote terminal differentiation
- Osteoprotegerin: anti-osteoclastogenic cytokine
- nap1l1: removes acetylated histones providing an open structure of the chromatin
- tgfb2: lmna H222P mutation - modified interaction with TGFB2 - activation of Akt/mTOR signaling
- tgfb2: is elavated in EDMD
- lmna: mutated lamin A- impairements with emerin bidning - involved in its mislocalisation
- lmna: lmna mutation R527H/ farnesylated laminA = MADA - increased TGFB2
- [TGFB signaling]: overexpression = tissue fibrosis
- [TGFB signaling]: lmna null/ mutated = deregulation of TGFB/smad pathway
- Emerin: mis-localisation to the ER with lamin A mutations = no propper nuclear localisation
- Emerin: Q133H mutation showed no significant binding to f-actin
- Emerin: loss of emerin leads to dysregulation of myoD pathway
- PPARG: Novel F388L mutation is associated with a form of partial lipodystrophy
Literature for components:
- lmna: PMID 24459210
- cdkn1a: PMID 11285237
- MIRLET7B: PMID 19324969
- junbb: PMID 12370805
- notch1b: PMID 12960086
- srebf1: PMID 11929849
- MIR33B: PMID 26830228
- lmna: PMID 11929849
- [SREBP Signaling]: PMID 8156598
- lmna: PMID 15317753
- [Notch signaling]: PMID 18371421
- wnt10b: PMID 19008118
- cebpd: PMID 12006103
- cebpb: PMID 12006103
- dicer1: PMID 19342379
- [PI3K-AKT-mTOR signaling]: PMID 25823658
- mao (maoa): PMID 20716577
- nap1l1: PMID 11285237
- ctsk: PMID 25823658
- tgfb2: PMID 29693488
- [MAPK/ERK signaling]: PMID 17446932
- cdk4: PMID 16478798
- rb1: PMID 17227891
- lmna: PMID 18847334
- runx2a: PMID 19587107
- [TGFB signaling]: PMID 16115815
- Emerin: PMID 15328537
- PPARG: PMID 12453919
- SPP1: PMID 24123709
References:
- Hirano H et al. (2011) Sensing actin dynamics: structural basis for G-actin-sensitive nuclear import of MAL. Biochem Biophys Res Commun. PMID 21964294
- Bakay M et al. (2006) Nuclear envelope dystrophies show a transcriptional fingerprint suggesting disruption of Rb-MyoD pathways in muscle regeneration. Brain. PMID 16478798
- Brack AS et al. (2008) A temporal switch from notch to Wnt signaling in muscle stem cells is necessary for normal adult myogenesis. Cell Stem Cell. PMID 18371421
- Lammerding J et al. (2004) Lamin A/C deficiency causes defective nuclear mechanics and mechanotransduction. J Clin Invest. PMID 14755334
- Pekovic, V et al. (2007) Nucleoplasmic LAP2alpha-lamin A Complexes Are Required to Maintain a Proliferative State in Human Fibroblasts J Cell Biol. PMID 17227891
- Wang X et al. (1994) SREBP-1, a membrane-bound transcription factor released by sterol-regulated proteolysis. Cell. PMID 8156598
- Lombardi ML et al. (2011) Keeping the LINC: the importance of nucleocytoskeletal coupling in intracellular force transmission and cellular function. Biochem Soc Trans. PMID 22103516
- Muchir A et al. (2007) Activation of MAPK pathways links LMNA mutations to cardiomyopathy in Emery-Dreifuss muscular dystrophy. J Clin Invest. PMID 17446932
- Hegele RA et al. (2002) PPARG F388L, a transactivation-deficient mutant, in familial partial lipodystrophy. Diabetes. PMID 12453919
- De Boer J et al. (2004) Effects of Wnt signaling on proliferation and differentiation of human mesenchymal stem cells. Tissue Eng. PMID 15165456
- Menazza S et al. (2010) Oxidative stress by monoamine oxidases is causally involved in myofiber damage in muscular dystrophy. Hum Mol Genet. PMID 20716577
- Ramji DP et al. (2002) CCAAT/enhancer-binding proteins: structure, function and regulation. Biochem J. PMID 12006103
- Markiewicz E et al. (2006) The inner nuclear membrane protein emerin regulates beta-catenin activity by restricting its accumulation in the nucleus. EMBO J. PMID 16858403
- Voronkov A et al. (2013) Wnt/beta-catenin signaling and small molecule inhibitors. Curr Pharm Des. PMID 23016862
- Van Berlo JH et al. (2005) A-type lamins are essential for TGF-beta1 induced PP2A to dephosphorylate transcription factors. Hum Mol Genet. PMID 16115815
- Aberle H et al. (1997) beta-catenin is a target for the ubiquitin-proteasome pathway. EMBO J. PMID 9233789
- Pratt AJ et al. (2009) The RNA-induced silencing complex: a versatile gene-silencing machine. J Biol Chem. PMID 19342379
- Sun T et al. (2009) MicroRNA let-7 regulates 3T3-L1 adipogenesis. Mol Endocrinol. PMID 19324969
- Ostlund C et al. (2001) Properties of lamin A mutants found in Emery-Dreifuss muscular dystrophy, cardiomyopathy and Dunnigan-type partial lipodystrophy. J Cell Sci. PMID 11792809
- Akter R et al. (2009) Effect of lamin A/C knockdown on osteoblast differentiation and function. J Bone Miner Res. PMID 18847334
- Melcon G et al. (2006) Loss of emerin at the nuclear envelope disrupts the Rb1/E2F and MyoD pathways during muscle regeneration. Hum Mol Genet. PMID 16403804
- Ho CY et al. (2013) Lamin A/C and emerin regulate MKL1-SRF activity by modulating actin dynamics. Nature. PMID 23644458
- Guo L et al. (2015) Transcriptional regulation of adipocyte differentiation: a central role for CCAAT/enhancer-binding protein (C/EBP) β. J Biol Chem. PMID 25451943
- Bernasconi P et al. (2018) Elevated TGF β2 serum levels in Emery-Dreifuss Muscular Dystrophy: Implications for myocyte and tenocyte differentiation and fibrogenic processes. Nucleus. PMID 29693488
- Navarro CL et al. (2004) Lamin A and ZMPSTE24 (FACE-1) defects cause nuclear disorganization and identify restrictive dermopathy as a lethal neonatal laminopathy. Hum Mol Genet. PMID 15317753
- Lloyd DJ et al. (2002) A novel interaction between lamin A and SREBP1: implications for partial lipodystrophy and other laminopathies. Hum Mol Genet. PMID 11929849
- Martínez-Balbás MA et al. (2000) Regulation of E2F1 activity by acetylation. EMBO J. PMID 10675335
- Lee KS et al. (2002) Both the Smad and p38 MAPK pathways play a crucial role in Runx2 expression following induction by transforming growth factor-beta and bone morphogenetic protein. Oncogene. PMID 12370805
- Maraldi NM et al. (2010) Laminopathies and A-type lamin-associated signalling pathways. Adv Enzyme Regul. PMID 19917303
- Price NL et al. (2016) SREBP-1c/MicroRNA 33b Genomic Loci Control Adipocyte Differentiation. Mol Cell Biol. PMID 26830228
- Evangelisti C et al. (2015) Modulation of TGFbeta 2 levels by lamin A in U2-OS osteoblast-like cells: understanding the osteolytic process triggered by altered lamins. Oncotarget. PMID 25823658
- Akiyama T (2000) Wnt/beta-catenin signaling. Cytokine Growth Factor Rev. PMID 10959075
- Chen, Q et al. (2014) An Osteopontin-Integrin Interaction Plays a Critical Role in Directing Adipogenesis and Osteogenesis by Mesenchymal Stem Cells Stem Cells. PMID 24123709
- Peinado JR et al. (2011) Proteomic profiling of adipose tissue from Zmpste24-/- mice, a model of lipodystrophy and premature aging, reveals major changes in mitochondrial function and vimentin processing. Mol Cell Proteomics. PMID 21828285
- Sciaudone M et al. (2003) Notch 1 impairs osteoblastic cell differentiation. Endocrinology. PMID 12960086
- Christodoulides C et al. (2009) Adipogenesis and WNT signalling. Trends Endocrinol Metab. PMID 19008118
- Scaffidi P et al. (2008) Lamin A-dependent misregulation of adult stem cells associated with accelerated ageing. Nat Cell Biol. PMID 18311132
- Pekovic V et al. (2007) Nucleoplasmic LAP2alpha-lamin A complexes are required to maintain a proliferative state in human fibroblasts. J Cell Biol. PMID 17227891
- Lee B et al. (2017) Emerin suppresses Notch signaling by restricting the Notch intracellular domain to the nuclear membrane. Biochim Biophys Acta Mol Cell Res. PMID 27865926
- Holaska JM et al. (2004) Emerin caps the pointed end of actin filaments: evidence for an actin cortical network at the nuclear inner membrane. PLoS Biol. PMID 15328537
- Hah J et al. (2019) Deciphering Nuclear Mechanobiology in Laminopathy. Cells. PMID 30862117
- Luo YB et al. (2014) Normal and aberrant splicing of LMNA. J Med Genet. PMID 24459210
- Rivas D et al. (2009) Accelerated features of age-related bone loss in zmpste24 metalloproteinase-deficient mice. J Gerontol A Biol Sci Med Sci. PMID 19587107
- Mal A et al. (2001) A role for histone deacetylase HDAC1 in modulating the transcriptional activity of MyoD: inhibition of the myogenic program. EMBO J. PMID 11285237
- Dechat T et al. (2000) Lamina-associated polypeptide 2alpha binds intranuclear A-type lamins. J Cell Sci. PMID 10984438